1,4-dihydroxy-2-naphthoate biosynthesis in Parasutterella muris

Class: Quinol/quinone metabolism. Proteins placed by automatic annotation (unreviewed entries).

Sub-pathway: 1,4-dihydroxy-2-naphthoate from chorismate
Step 1 of 7: isochorismate synthase (EC 5.4.4.2). Genes: menF (E5987_07190, A0A6L6YJU8)
  chorismate = isochorismate [RHEA:18985]
Step 2 of 7: 2-succinyl-5-enolpyruvyl-6-hydroxy-3-cyclohexene-1-carboxylic-acid synthase (EC 2.2.1.9). Genes: menD (E5987_07195, A0A6L6YHY8)
  isochorismate + 2-oxoglutarate + H(+) = 5-enolpyruvoyl-6-hydroxy-2-succinyl-cyclohex-3-ene-1-carboxylate + CO2 [RHEA:25593]
Step 3 of 7: 2-succinyl-6-hydroxy-2,4-cyclohexadiene-1-carboxylate synthase (EC 4.2.99.20). Genes: menH (E5987_07200, A0A6L6YH00)
  5-enolpyruvoyl-6-hydroxy-2-succinyl-cyclohex-3-ene-1-carboxylate = (1R,6R)-6-hydroxy-2-succinyl-cyclohexa-2,4-diene-1-carboxylate + pyruvate [RHEA:25597]
Step 4 of 7: o-succinylbenzoate synthase (EC 4.2.1.113). Genes: menC (E5987_07205, A0A6L6YH70)
  (1R,6R)-6-hydroxy-2-succinyl-cyclohexa-2,4-diene-1-carboxylate = 2-succinylbenzoate + H2O [RHEA:10196]
Step 6 of 7: 1,4-dihydroxy-2-naphthoyl-CoA synthase (EC 4.1.3.36). Genes: menB (E5987_11490, A0A6L6YJH5)
  2-succinylbenzoyl-CoA + H(+) = 1,4-dihydroxy-2-naphthoyl-CoA + H2O [RHEA:26562]
